mevalonate pathway I

Organism: Catharanthus roseus
Source: CroseusCyc enzyme list, placed on PMN pathways by enzyme name (computationally predicted pathway/genome database)

Identifier: PWY-922
Synonyms: isoprenoid pathway; MVA pathway; isopentenyl diphosphate biosynthesis; dimethylallyl diphosphate biosynthesis
Pathway class: Mevalonate Pathways
Part of: superpathway of geranylgeranyldiphosphate biosynthesis I (via mevalonate)
Linked pathways: 3-methylbut-3-en-1-yl diphosphate -> geranyl diphosphate biosynthesis; acetyl-CoA -> pyruvate decarboxylation to acetyl CoA; prenyl diphosphate -> trans, trans-farnesyl diphosphate biosynthesis; (2E,6E)-farnesyl diphosphate -> superpathway of ergosterol biosynthesis I
Evidence in the reference record: computational

Summary (from the reference record of this pathway):
General Information: The biosynthesis of 3-methylbut-3-en-1-yl diphosphate (IPP) occurs via two distinct routes: the mevalonate pathway I (MVA pathway, this pathway) and the methylerythritol phosphate pathway I (MEP pathway). In the former, IPP is synthesized from the condensation of three acetyl-CoA molecules; General background: The biosynthesis of isopentenyl pyrophosphate (IPP) occurs via two distinct routes: the mevalonate pathway (MVA pathway, this pathway) and the methylerythritol phosphate pathway I (MEP pathway) [PMID 10584331]. In the former, IPP is synthesized from the condensation of three acetyl-CoA molecules; in contrast the MEP pathway occurs via the condensation of pyruvate and D-glyceraldehyde 3-phosphate. For many years, the MVA pathway was considered to be the sole source of IPP in all living organisms, however, several inconsistencies led to the discovery of the MEP pathway in bacteria and plants. In the latter the MVA pathway is located in the cytosol whilst the MEP pathway is found in plastids [PMID 12735695]. In eukaryotic cells, the mevalonate pathway leads to phytosterol biosynthesis (plants), superpathway of ergosterol biosynthesis I and dolichols via the formation of farnesyl diphosphate (FPP). IPP from this pathway is also used to synthesize cytosolic geranylgeranyl diphosphate (GGPP) which is used (along with FPP) for the prenylation of proteins. In plants, the mevalonate pathway is also a source of isoprene units for the biosynthesis of a variety of terpenoids (cytokinins, brassinosteroids, sesquiterpenes, polyprenoids). However, the MVA pathway appears not to function independently from the MEP pathway but rather interacts through metabolic cross-talk [PMID 12736259]. About the pathway: This pathway described as mevalonat pathway displays the enzymatic steps that lead to mevalonate and the further conversion towards dimethylallyl pyrophosphate (DMPP) one of the crucial intermediates that give rise to several terpenoid and plant hormone pathways. Most of the enzymes characterized in Arabidopsis thaliana from this pathway have been demonstrated to be fully functional, largely through functional complementation of bacterial and yeast mutant strains. The first enzyme of the pathway, i.e. acetoacetyl (AcAc)-CoA thiolase (AACT; EC 2.3.1.9) that catalyzes the condensation of two acetyl-CoA to form acetoacetyl-CoA has not yet been identified in Arabidopsis. The following enzyme hydroxymethylglutaryl-CoA synthase (HMGS) catalyzes the formation of the thermodynamically favourable aldol condensation of one molecule of AcAc-CoA with acetyl-CoA to form one molecule of S-HMG-CoA [PMID 8566777]. The proposal that the conversion from acetyl-CoA to hydroxymethylglutaryl-CoA comprising two enzymatic steps is carried out by a single enzyme [PMID 1685759] [PMID 8123686] was not confirmed as the yeast mutant deficient in acetoacetyl-CoA thiolase could not be functionally complemented. The isolation and characterization of hydroxymethylglutaryl-CoA synthase from Brassica juncea indicates that those conversions are conducted by two independent proteins [PMID 15233626]. The last enzymatic step to form mevalonate is accomplished by hydroxymethylglutaryl-CoA (HMG-CoA) reductase, which are encoded in Arabidopsis by two genes HMG1 and HMG2 from which HMG1 forms two isoforms, HMGR1S and HMGR1L [PMID 10333388]. The enzyme is located within the Endoplasmatic Reticulum (ER) but has also been found within new and so far unidentified vesicular structures in the cytoplasm and within the vacuole of differentiated cotyledon cells [PMID 15618432]. The remaining steps towards DMPP comprise two phosphorylation steps to convert mevalonate to mevalonate-5-diphosphate [PMID 7958957] [PMID 10794536]. Following the ATP-dependent decarboxylation of mevalonate-5-diphosphate to generate isopentenyl-pyrophosphate (IPP) [PMID 10344201] the final enzyme of the pathway, isopentenyl-diphosphate delta-isomerase encoded by two genes (IPP1, IPP2) forms dimethylallyl pyrophosphate (DMPP) [PMID 9484444].

Reaction steps:
1. 2 acetyl-CoA <=> acetoacetyl-CoA + coenzyme A (EC 2.3.1.16, 2.3.1.9; ACETYL-COA-ACETYLTRANSFER-RXN)
   enzyme: acetyl-CoA acetyltransferase, encoded by CRO_124062, CRO_107712, CRO_130947
2. acetoacetyl-CoA + H2O + acetyl-CoA => H+ + coenzyme A + (S)-3-hydroxy-3-methylglutaryl-CoA (EC 2.3.3.10; HYDROXYMETHYLGLUTARYL-COA-SYNTHASE-RXN)
   enzyme: hydroxymethyl glutaryl-CoA synthase, encoded by CRO_132039
3. 2 H+ + 2 NADPH + (S)-3-hydroxy-3-methylglutaryl-CoA <=> 2 NADP+ + coenzyme A + (R)-mevalonate (EC 1.1.1.34; 1.1.1.34-RXN)
   enzyme: hydroxymethylglutaryl-CoA reductase, encoded by CRO_118750, CRO_110667
4. (R)-mevalonate + ATP <=> H+ + (R)-5-phosphomevalonate + ADP (EC 2.7.1.36; MEVALONATE-KINASE-RXN)
   enzyme: mevalonate kinase, encoded by CRO_117843
5. (R)-5-phosphomevalonate + ATP <=> (R)-mevalonate diphosphate + ADP (EC 2.7.4.2; PHOSPHOMEVALONATE-KINASE-RXN)
   enzyme: phosphomevalonate kinase, encoded by CRO_128133
6. (R)-mevalonate diphosphate + ATP => phosphate + CO2 + 3-methylbut-3-en-1-yl diphosphate + ADP (EC 4.1.1.33; DIPHOSPHOMEVALONTE-DECARBOXYLASE-RXN)
   enzyme: diphosphomevalonate decarboxylase, encoded by CRO_108492
7. 3-methylbut-3-en-1-yl diphosphate <=> prenyl diphosphate (EC 5.3.3.2; IPPISOM-RXN)
   enzyme: isopentenyl-diphosphate Delta-isomerase, encoded by CRO_108158, CRO_140302, CRO_107494, CRO_132986, CRO_133857

Genes (14): CRO_124062, CRO_107712, CRO_130947, CRO_132039, CRO_118750, CRO_110667, CRO_117843, CRO_128133, CRO_108492, CRO_108158, CRO_140302, CRO_107494, CRO_132986, CRO_133857
